Organism: Methylobacterium nonmethylotrophicum. Proteins placed by automatic annotation (unreviewed entries).

Member: thymidylate synthase (EC 2.1.1.45). Genes: thyA (EU555_01710, A0A4Z0NXU2)
  dUMP + (6R)-5,10-methylene-5,6,7,8-tetrahydrofolate = 7,8-dihydrofolate + dTMP [RHEA:12104]

Pathway: dTTP biosynthesis (pyrimidine metabolism) in Methylobacterium nonmethylotrophicum.
